# Protein biosynthesis > organelle machinery > mitochondrial ribosome biogenesis > large ribosomal subunit proteome > component uL5m

Organism: Physcomitrium patens
Source: MapMan bin assignment (MapMan store resource 542)

Genes assigned to this bin (1):
- q1xg97|q1xg97_phypa

Identifier: 17.6.1.2.5
Parent bin: Protein biosynthesis > organelle machinery > mitochondrial ribosome biogenesis > large ribosomal subunit proteome
